RNA processing > pre-RNA splicing > spliceosome assembly and disassembly > RNA helicase activities > RNA helicase (Prp2)
Physcomitrium patens, MapMan bin assignment (MapMan store resource 542)

Identifier: 16.1.5.1.4
Parent bin: RNA processing > pre-RNA splicing > spliceosome assembly and disassembly > RNA helicase activities

Genes assigned to this bin (1):
- pp3c1_18490v3.1
